L-kynurenine degradation in Mesocricetus auratus

Class: Amino-acid degradation. Proteins placed by automatic annotation (unreviewed entries).

Sub-pathway: L-alanine and anthranilate from L-kynurenine
Step 1 of 1: kynureninase (EC 3.7.1.3). Genes: Kynu (A0A1U7QJS7)
  3-hydroxy-L-kynurenine + H2O = 3-hydroxyanthranilate + L-alanine + H(+) [RHEA:25143]
  L-kynurenine + H2O = anthranilate + L-alanine + H(+) [RHEA:16813]
